Amino acid metabolism > degradation > branched-chain amino acid
Capsicum annuum, MapMan bin assignment (PLAZA 5.0)

Identifier: 4.2.7
Parent bin: Amino acid metabolism > degradation
Child terms with annotated genes: Amino acid metabolism > degradation > branched-chain amino acid > branched-chain aminotransferase (BCAT) (3); Amino acid metabolism > degradation > branched-chain amino acid > branched-chain alpha-keto acid dehydrogenase complex (9); Amino acid metabolism > degradation > branched-chain amino acid > isovaleryl-CoA-dehydrogenase (IVDH) (2); Amino acid metabolism > degradation > branched-chain amino acid > 3-hydroxyisobutyryl-CoA hydrolase (CHY) (6); Amino acid metabolism > degradation > branched-chain amino acid > leucine (5); Amino acid metabolism > degradation > branched-chain amino acid > valine (2); Amino acid metabolism > degradation > branched-chain amino acid > isoleucine (1); Amino acid metabolism > degradation > branched-chain amino acid > acyl-CoA dehydrogenase oxidation (3)

Amino acid metabolism > degradation > branched-chain amino acid > branched-chain aminotransferase (BCAT) (3):
CAN.G1343.19, CAN.G416.36, CAN.G975.3

Amino acid metabolism > degradation > branched-chain amino acid > branched-chain alpha-keto acid dehydrogenase complex (9):
CAN.G1137.1, CAN.G1156.47, CAN.G1156.48, CAN.G270.1, CAN.G305.51, CAN.G319.11, CAN.G319.12, CAN.G46.33, CAN.G484.79

Amino acid metabolism > degradation > branched-chain amino acid > isovaleryl-CoA-dehydrogenase (IVDH) (2):
CAN.G65.194, CAN.G631.6

Amino acid metabolism > degradation > branched-chain amino acid > 3-hydroxyisobutyryl-CoA hydrolase (CHY) (6):
- CAN.G1551.2
- CAN.G322.61
- CAN.G668.4
- CAN.G700.8
- CAN.G899.20
- CAN.G899.23

Amino acid metabolism > degradation > branched-chain amino acid > leucine (5):
- CAN.G1041.37
- CAN.G1167.9
- CAN.G1278.2
- CAN.G1856.5
- CAN.G667.1

Amino acid metabolism > degradation > branched-chain amino acid > valine (2):
CAN.G23.10, CAN.G504.81

Amino acid metabolism > degradation > branched-chain amino acid > isoleucine (1):
CAN.G23.10

Amino acid metabolism > degradation > branched-chain amino acid > acyl-CoA dehydrogenase oxidation (3):
CAN.G793.35, CAN.G315.8, CAN.G51.9
